Organism: Flavihumibacter petaseus NBRC 106054. Proteins placed by automatic annotation (unreviewed entries).

Member: aldose 1-epimerase (EC 5.1.3.3). Genes: galM (FPE01S_01_05750, A0A0E9MVW5), galM (FPE01S_01_14680, A0A0E9MY78)
  alpha-D-glucose = beta-D-glucose [RHEA:10264]

Pathway: hexose metabolism (carbohydrate metabolism) in Flavihumibacter petaseus NBRC 106054.
